L-arabinan degradation in Amycolatopsis rifamycinica

Class: Glycan metabolism. Proteins placed by automatic annotation (unreviewed entries).

Other members. Genes: DV20_12415 (A0A066U7C4), DV20_10765 (A0A066UE03)
